RNA biosynthesis (part 3 of 3)
Zoysia japonica ssp. nagirizaki, MapMan bin assignment (PLAZA 5.0)

Identifier: 15
Child terms with annotated genes: RNA biosynthesis > DNA-dependent RNA polymerase (Pol) complexes (28); RNA biosynthesis > RNA polymerase I-dependent transcription (7); RNA biosynthesis > RNA polymerase II-dependent transcription (151); RNA biosynthesis > RNA polymerase III-dependent transcription (19); RNA biosynthesis > transcriptional regulation (2312); RNA biosynthesis > organelle machinery (61)

RNA biosynthesis > transcriptional regulation, continued:
Zjn_sc00043.1.g05100.1.am.mk, Zjn_sc00044.1.g00060.1.sm.mkhc, Zjn_sc00044.1.g00070.1.am.mkhc, Zjn_sc00044.1.g00350.1.sm.mkhc, Zjn_sc00044.1.g00550.1.sm.mk, Zjn_sc00044.1.g00560.1.am.mk, Zjn_sc00044.1.g00580.1.sm.mkhc, Zjn_sc00044.1.g00620.1.am.mk, Zjn_sc00044.1.g01150.1.am.mkhc, Zjn_sc00044.1.g01350.1.am.mk, Zjn_sc00044.1.g01560.1.am.mk, Zjn_sc00044.1.g01710.1.sm.mkhc, Zjn_sc00044.1.g01760.1.sm.mkhc, Zjn_sc00044.1.g01860.1.am.mkhc, Zjn_sc00044.1.g02180.1.sm.mkhc, Zjn_sc00044.1.g02640.1.sm.mkhc, Zjn_sc00044.1.g02960.1.am.mk, Zjn_sc00044.1.g03080.1.sm.mk, Zjn_sc00044.1.g03340.1.am.mk, Zjn_sc00044.1.g03530.1.sm.mkhc, Zjn_sc00044.1.g03660.1.sm.mk, Zjn_sc00044.1.g04220.1.am.mkhc, Zjn_sc00044.1.g04360.1.am.mk, Zjn_sc00044.1.g04580.1.am.mkhc, Zjn_sc00044.1.g04680.1.sm.mk,
Zjn_sc00044.1.g04720.1.am.mk, Zjn_sc00044.1.g04730.1.sm.mkhc, Zjn_sc00044.1.g04780.1.sm.mk, Zjn_sc00044.1.g04910.1.sm.mkhc, Zjn_sc00044.1.g04960.1.sm.mk, Zjn_sc00044.1.g05080.1.sm.mk, Zjn_sc00044.1.g05130.1.sm.mkhc, Zjn_sc00045.1.g00030.1.am.mk, Zjn_sc00045.1.g00300.1.am.mk, Zjn_sc00045.1.g00360.1.am.mk, Zjn_sc00045.1.g01150.1.am.mk, Zjn_sc00045.1.g01190.1.am.mk, Zjn_sc00045.1.g01450.1.am.mk, Zjn_sc00045.1.g01640.1.sm.mkhc, Zjn_sc00045.1.g01680.1.am.mk, Zjn_sc00045.1.g01690.1.sm.mk, Zjn_sc00045.1.g01980.1.sm.mk, Zjn_sc00045.1.g02050.1.sm.mk, Zjn_sc00045.1.g02180.1.sm.mk, Zjn_sc00045.1.g02460.1.sm.mkhc, Zjn_sc00045.1.g02530.1.sm.mkhc, Zjn_sc00045.1.g02590.1.am.mkhc, Zjn_sc00045.1.g02860.1.am.mk, Zjn_sc00045.1.g02980.1.sm.mkhc, Zjn_sc00045.1.g03030.1.sm.mkhc,
Zjn_sc00045.1.g03050.1.am.mk, Zjn_sc00045.1.g03240.1.sm.mk, Zjn_sc00045.1.g03490.1.am.mkhc, Zjn_sc00045.1.g03570.1.sm.mk, Zjn_sc00045.1.g03640.1.sm.mkhc, Zjn_sc00045.1.g03990.1.am.mk, Zjn_sc00045.1.g04100.1.sm.mkhc, Zjn_sc00045.1.g04180.1.sm.mk, Zjn_sc00045.1.g04260.1.am.mkhc, Zjn_sc00045.1.g04440.1.sm.mkhc, Zjn_sc00045.1.g04610.1.sm.mk, Zjn_sc00046.1.g00090.1.am.mk, Zjn_sc00046.1.g00190.1.sm.mkhc, Zjn_sc00046.1.g00220.1.sm.mk, Zjn_sc00047.1.g00100.1.sm.mk, Zjn_sc00047.1.g00560.1.am.mk, Zjn_sc00047.1.g00770.1.am.mk, Zjn_sc00047.1.g01530.1.am.mk, Zjn_sc00047.1.g01660.1.am.mk, Zjn_sc00047.1.g02120.1.am.mk, Zjn_sc00047.1.g02250.1.sm.mk, Zjn_sc00047.1.g02810.1.sm.mkhc, Zjn_sc00047.1.g03670.1.sm.mkhc, Zjn_sc00049.1.g00120.1.sm.mk, Zjn_sc00049.1.g00150.1.am.mk,
Zjn_sc00049.1.g00510.1.am.mkhc, Zjn_sc00049.1.g00990.1.sm.mk, Zjn_sc00049.1.g01140.1.sm.mk, Zjn_sc00049.1.g01220.1.sm.mkhc, Zjn_sc00049.1.g01360.1.sm.mk, Zjn_sc00049.1.g01390.1.am.mk, Zjn_sc00049.1.g01680.1.am.mk, Zjn_sc00049.1.g01700.1.sm.mk, Zjn_sc00049.1.g01960.1.sm.mk, Zjn_sc00049.1.g02050.1.sm.mk, Zjn_sc00049.1.g02140.1.am.mk, Zjn_sc00049.1.g02790.1.sm.mkhc, Zjn_sc00049.1.g03190.1.am.mk, Zjn_sc00049.1.g03240.1.am.mk, Zjn_sc00049.1.g03370.1.am.mk, Zjn_sc00049.1.g03470.1.sm.mkhc, Zjn_sc00049.1.g03620.1.sm.mkhc, Zjn_sc00049.1.g04190.1.am.mk, Zjn_sc00049.1.g04360.1.am.mk, Zjn_sc00049.1.g04400.1.sm.mk, Zjn_sc00050.1.g00470.1.am.mk, Zjn_sc00050.1.g00570.1.sm.mkhc, Zjn_sc00050.1.g01030.1.am.mk, Zjn_sc00050.1.g01190.1.am.mkhc, Zjn_sc00050.1.g01390.1.am.mkhc,
Zjn_sc00050.1.g01640.1.am.mk, Zjn_sc00050.1.g01950.1.am.mk, Zjn_sc00050.1.g02030.1.am.mk, Zjn_sc00050.1.g02270.1.sm.mkhc, Zjn_sc00050.1.g02440.1.am.mk, Zjn_sc00050.1.g02480.1.am.mk, Zjn_sc00050.1.g02490.1.sm.mk, Zjn_sc00050.1.g02620.1.am.mk, Zjn_sc00050.1.g02850.1.am.mk, Zjn_sc00050.1.g03120.1.am.mk, Zjn_sc00050.1.g03220.1.am.mk, Zjn_sc00051.1.g00100.1.am.mk, Zjn_sc00051.1.g00470.1.am.mk, Zjn_sc00051.1.g00480.1.sm.mk, Zjn_sc00051.1.g00510.1.am.mk, Zjn_sc00051.1.g00690.1.am.mk, Zjn_sc00051.1.g01040.1.sm.mk, Zjn_sc00051.1.g01070.1.sm.mk, Zjn_sc00051.1.g01180.1.sm.mkhc, Zjn_sc00051.1.g01760.1.am.mk, Zjn_sc00051.1.g01780.1.sm.mk, Zjn_sc00051.1.g02090.1.sm.mk, Zjn_sc00051.1.g02120.1.am.mk, Zjn_sc00051.1.g02410.1.am.mk, Zjn_sc00051.1.g02490.1.sm.mkhc,
Zjn_sc00051.1.g02620.1.am.mk, Zjn_sc00051.1.g02660.1.am.mk, Zjn_sc00051.1.g02750.1.am.mk, Zjn_sc00051.1.g02970.1.sm.mkhc, Zjn_sc00052.1.g00440.1.am.mk, Zjn_sc00052.1.g00810.1.sm.mk, Zjn_sc00052.1.g01150.1.am.mkhc, Zjn_sc00052.1.g01160.1.sm.mkhc, Zjn_sc00053.1.g00530.1.am.mk, Zjn_sc00053.1.g00570.1.am.mk, Zjn_sc00053.1.g00700.1.am.mk, Zjn_sc00053.1.g00790.1.am.mk, Zjn_sc00053.1.g01600.1.sm.mk, Zjn_sc00053.1.g01730.1.am.mk, Zjn_sc00053.1.g01930.1.sm.mk, Zjn_sc00053.1.g02030.1.am.mk, Zjn_sc00053.1.g02050.1.sm.mkhc, Zjn_sc00053.1.g02230.1.am.mk, Zjn_sc00053.1.g02440.1.sm.mkhc, Zjn_sc00053.1.g02520.1.am.mk, Zjn_sc00053.1.g02600.1.sm.mkhc, Zjn_sc00054.1.g00110.1.sm.mk, Zjn_sc00054.1.g00150.1.am.mk, Zjn_sc00054.1.g00730.1.sm.mkhc, Zjn_sc00055.1.g00650.1.sm.mkhc,
Zjn_sc00055.1.g01310.1.sm.mk, Zjn_sc00055.1.g01390.1.sm.mk, Zjn_sc00055.1.g01460.1.sm.mk, Zjn_sc00056.1.g00070.1.sm.mk, Zjn_sc00056.1.g00160.1.am.mk, Zjn_sc00056.1.g00800.1.sm.mkhc, Zjn_sc00056.1.g01120.1.am.mk, Zjn_sc00056.1.g01270.1.am.mkhc, Zjn_sc00056.1.g01460.1.am.mk, Zjn_sc00056.1.g01910.1.am.mk, Zjn_sc00056.1.g02330.1.am.mk, Zjn_sc00056.1.g02420.1.am.mk, Zjn_sc00056.1.g02530.1.am.mk, Zjn_sc00056.1.g02830.1.sm.mk, Zjn_sc00056.1.g02990.1.sm.mk, Zjn_sc00056.1.g03320.1.am.mk, Zjn_sc00056.1.g03330.1.am.mk, Zjn_sc00056.1.g03370.1.am.mk, Zjn_sc00056.1.g03470.1.sm.mk, Zjn_sc00056.1.g03660.1.am.mk, Zjn_sc00056.1.g03700.1.sm.mk, Zjn_sc00056.1.g03860.1.am.mkhc, Zjn_sc00056.1.g03900.1.sm.mk, Zjn_sc00056.1.g04020.1.am.mk, Zjn_sc00056.1.g04080.1.am.mk,
Zjn_sc00056.1.g04190.1.am.mk, Zjn_sc00056.1.g04220.1.am.mk, Zjn_sc00056.1.g04230.1.am.mk, Zjn_sc00056.1.g04250.1.am.mk, Zjn_sc00056.1.g04380.1.am.mk, Zjn_sc00056.1.g04390.1.sm.mk, Zjn_sc00056.1.g04480.1.sm.mk, Zjn_sc00057.1.g00250.1.am.mk, Zjn_sc00057.1.g00340.1.am.mk, Zjn_sc00057.1.g01070.1.sm.mk, Zjn_sc00057.1.g01360.1.sm.mkhc, Zjn_sc00058.1.g00650.1.am.mkhc, Zjn_sc00058.1.g00770.1.sm.mkhc, Zjn_sc00058.1.g00790.1.am.mk, Zjn_sc00058.1.g00810.1.am.mk, Zjn_sc00058.1.g01480.1.sm.mk, Zjn_sc00058.1.g01640.1.sm.mk, Zjn_sc00058.1.g01770.1.sm.mk, Zjn_sc00058.1.g01830.1.am.mk, Zjn_sc00058.1.g01870.1.sm.mk, Zjn_sc00058.1.g02240.1.sm.mkhc, Zjn_sc00058.1.g02370.1.sm.mk, Zjn_sc00058.1.g02520.1.am.mk, Zjn_sc00058.1.g02750.1.sm.mk, Zjn_sc00058.1.g02980.1.am.mkhc,
Zjn_sc00058.1.g03540.1.sm.mkhc, Zjn_sc00058.1.g03630.1.am.mkhc, Zjn_sc00059.1.g00220.1.sm.mkhc, Zjn_sc00059.1.g00370.1.am.mkhc, Zjn_sc00059.1.g00490.1.am.mk, Zjn_sc00059.1.g01030.1.am.mkhc, Zjn_sc00059.1.g01230.1.am.mk, Zjn_sc00059.1.g01300.1.sm.mk, Zjn_sc00059.1.g01340.1.am.mk, Zjn_sc00059.1.g01510.1.cf-es.mkhc, Zjn_sc00059.1.g01850.1.am.mk, Zjn_sc00059.1.g02170.1.am.mkhc, Zjn_sc00060.1.g00240.1.sm.mk, Zjn_sc00060.1.g00520.1.sm.mkhc, Zjn_sc00060.1.g00770.1.am.mk, Zjn_sc00060.1.g01210.1.am.mk, Zjn_sc00060.1.g01440.1.sm.mk, Zjn_sc00060.1.g01560.1.am.mk, Zjn_sc00060.1.g02230.1.am.mkhc, Zjn_sc00060.1.g02430.1.sm.mkhc, Zjn_sc00061.1.g00610.1.am.mkhc, Zjn_sc00061.1.g01420.1.am.mk, Zjn_sc00062.1.g00250.1.am.mk, Zjn_sc00062.1.g00380.1.sm.mk, Zjn_sc00063.1.g00160.1.am.mk,
Zjn_sc00063.1.g00550.1.am.mkhc, Zjn_sc00063.1.g00830.1.am.mk, Zjn_sc00063.1.g01580.1.am.mkhc, Zjn_sc00063.1.g01600.1.sm.mk, Zjn_sc00063.1.g01650.1.sm.mk, Zjn_sc00063.1.g01690.1.sm.mkhc, Zjn_sc00063.1.g01730.1.sm.mkhc, Zjn_sc00063.1.g02260.1.am.mk, Zjn_sc00063.1.g02270.1.sm.mkhc, Zjn_sc00063.1.g02580.1.am.mkhc, Zjn_sc00063.1.g02700.1.am.mk, Zjn_sc00063.1.g03070.1.sm.mkhc, Zjn_sc00063.1.g03270.1.sm.mkhc, Zjn_sc00063.1.g03420.1.am.mk, Zjn_sc00064.1.g00090.1.sm.mkhc, Zjn_sc00064.1.g00200.1.am.mk, Zjn_sc00064.1.g00260.1.es.mkhc, Zjn_sc00064.1.g00500.1.am.mk, Zjn_sc00064.1.g00770.1.sm.mk, Zjn_sc00064.1.g01020.1.am.mk, Zjn_sc00064.1.g01090.1.am.mk, Zjn_sc00065.1.g00510.1.sm.mkhc, Zjn_sc00065.1.g00770.1.cf.mkhc, Zjn_sc00065.1.g01000.1.am.mk, Zjn_sc00065.1.g01230.1.sm.mkhc,
Zjn_sc00065.1.g01360.1.sm.mkhc, Zjn_sc00065.1.g01580.1.am.mk, Zjn_sc00065.1.g01610.1.am.mk, Zjn_sc00065.1.g01950.1.am.mk, Zjn_sc00065.1.g02010.1.sm.mkhc, Zjn_sc00065.1.g02200.1.am.mk, Zjn_sc00065.1.g02330.1.am.mk, Zjn_sc00066.1.g00230.1.am.mk, Zjn_sc00066.1.g00350.1.am.mkhc, Zjn_sc00066.1.g00390.1.am.mk, Zjn_sc00066.1.g00510.1.sm.mkhc, Zjn_sc00066.1.g00610.1.es.mkhc, Zjn_sc00066.1.g00640.1.am.mk, Zjn_sc00066.1.g01290.1.am.mk, Zjn_sc00066.1.g01470.1.sm.mk, Zjn_sc00066.1.g02080.1.sm.mk, Zjn_sc00066.1.g02470.1.sm.mk, Zjn_sc00066.1.g02580.1.sm.mkhc, Zjn_sc00066.1.g02950.1.sm.mkhc, Zjn_sc00066.1.g03030.1.am.mk, Zjn_sc00066.1.g03270.1.am.mk, Zjn_sc00066.1.g03460.1.am.mkhc, Zjn_sc00067.1.g00100.1.am.mk, Zjn_sc00067.1.g00110.1.sm.mkhc, Zjn_sc00067.1.g00260.1.am.mk,
Zjn_sc00067.1.g00280.1.am.mk, Zjn_sc00067.1.g00550.1.am.mk, Zjn_sc00067.1.g00570.1.am.mk, Zjn_sc00067.1.g00580.1.am.mk, Zjn_sc00067.1.g00980.1.sm.mkhc, Zjn_sc00067.1.g01060.1.am.mk, Zjn_sc00067.1.g01120.1.sm.mk, Zjn_sc00067.1.g01160.1.am.mk, Zjn_sc00067.1.g01170.1.sm.mk, Zjn_sc00067.1.g01250.1.sm.mkhc, Zjn_sc00067.1.g01390.1.am.mk, Zjn_sc00067.1.g01660.1.sm.mkhc, Zjn_sc00067.1.g01880.1.sm.mk, Zjn_sc00067.1.g02160.1.sm.mkhc, Zjn_sc00067.1.g02320.1.am.mk, Zjn_sc00067.1.g02520.1.am.mk, Zjn_sc00067.1.g02730.1.am.mk, Zjn_sc00067.1.g02780.1.sm.mk, Zjn_sc00067.1.g02990.1.am.mk, Zjn_sc00067.1.g03010.1.sm.mkhc, Zjn_sc00068.1.g00020.1.am.mk, Zjn_sc00068.1.g00060.1.am.mk, Zjn_sc00068.1.g00270.1.sm.mkhc, Zjn_sc00068.1.g00550.1.am.mk, Zjn_sc00068.1.g00670.1.sm.mkhc,
Zjn_sc00068.1.g00950.1.sm.mkhc, Zjn_sc00068.1.g01050.1.sm.mkhc, Zjn_sc00068.1.g01470.1.sm.mkhc, Zjn_sc00068.1.g02030.1.sm.mk, Zjn_sc00068.1.g02120.1.sm.mkhc, Zjn_sc00068.1.g02900.1.sm.mk, Zjn_sc00068.1.g02930.1.sm.mk, Zjn_sc00068.1.g02980.1.am.mkhc, Zjn_sc00068.1.g03210.1.sm.mkhc, Zjn_sc00068.1.g03390.1.sm.mk, Zjn_sc00068.1.g03510.1.sm.mk, Zjn_sc00068.1.g03660.1.am.mkhc, Zjn_sc00069.1.g00130.1.sm.mk, Zjn_sc00069.1.g00160.1.am.mk, Zjn_sc00069.1.g00340.1.sm.mkhc, Zjn_sc00069.1.g00460.1.sm.mkhc, Zjn_sc00069.1.g00840.1.am.mk, Zjn_sc00069.1.g01290.1.sm.mkhc, Zjn_sc00069.1.g01330.1.am.mk, Zjn_sc00069.1.g01410.1.am.mkhc, Zjn_sc00069.1.g01450.1.sm.mkhc, Zjn_sc00069.1.g01520.1.sm.mkhc, Zjn_sc00069.1.g01610.1.am.mk, Zjn_sc00069.1.g01670.1.am.mk, Zjn_sc00069.1.g02050.1.am.mk,
Zjn_sc00069.1.g02080.1.am.mk, Zjn_sc00069.1.g02210.1.am.mk, Zjn_sc00069.1.g02260.1.sm.mkhc, Zjn_sc00069.1.g02430.1.sm.mkhc, Zjn_sc00069.1.g03010.1.am.mk, Zjn_sc00069.1.g03260.1.sm.mk, Zjn_sc00069.1.g03350.1.sm.mk, Zjn_sc00070.1.g00100.1.am.mk, Zjn_sc00070.1.g00850.1.sm.mkhc, Zjn_sc00071.1.g00140.1.sm.mk, Zjn_sc00071.1.g00350.1.am.mk, Zjn_sc00071.1.g00530.1.sm.mk, Zjn_sc00071.1.g00600.1.sm.mkhc, Zjn_sc00071.1.g00660.1.am.mk, Zjn_sc00071.1.g00810.1.sm.mkhc, Zjn_sc00071.1.g01570.1.am.mkhc, Zjn_sc00071.1.g01990.1.sm.mk, Zjn_sc00071.1.g02520.1.am.mkhc, Zjn_sc00071.1.g02530.1.am.mk, Zjn_sc00071.1.g02550.1.sm.mkhc, Zjn_sc00071.1.g02750.1.sm.mk, Zjn_sc00071.1.g03060.1.am.mk, Zjn_sc00071.1.g03130.1.sm.mkhc, Zjn_sc00072.1.g00140.1.sm.mk, Zjn_sc00073.1.g00080.1.am.mk,
Zjn_sc00075.1.g00390.1.am.mk, Zjn_sc00075.1.g00720.1.am.mk, Zjn_sc00075.1.g00740.1.am.mk, Zjn_sc00075.1.g00920.1.am.mk, Zjn_sc00075.1.g00940.1.am.mkhc, Zjn_sc00075.1.g01090.1.am.mk, Zjn_sc00076.1.g00760.1.am.mk, Zjn_sc00078.1.g00020.1.am.mk, Zjn_sc00078.1.g00160.1.sm.mkhc, Zjn_sc00078.1.g00230.1.am.mk, Zjn_sc00078.1.g00260.1.am.mk, Zjn_sc00078.1.g00470.1.sm.mkhc, Zjn_sc00078.1.g00540.1.am.mk, Zjn_sc00078.1.g00710.1.am.mk, Zjn_sc00078.1.g00990.1.am.mk, Zjn_sc00078.1.g01160.1.am.mk, Zjn_sc00078.1.g01500.1.sm.mkhc, Zjn_sc00078.1.g01760.1.am.mk, Zjn_sc00078.1.g01870.1.am.mkhc, Zjn_sc00078.1.g02170.1.sm.mk, Zjn_sc00078.1.g02350.1.am.mk, Zjn_sc00078.1.g02380.1.es.mkhc, Zjn_sc00078.1.g02410.1.am.mk, Zjn_sc00078.1.g02610.1.am.mk, Zjn_sc00078.1.g03000.1.sm.mk,
Zjn_sc00078.1.g03040.1.am.mk, Zjn_sc00078.1.g03210.1.am.mk, Zjn_sc00078.1.g03330.1.sm.mkhc, Zjn_sc00078.1.g03540.1.am.mk, Zjn_sc00079.1.g00940.1.sm.mk, Zjn_sc00081.1.g00140.1.am.mkhc, Zjn_sc00081.1.g00280.1.sm.mkhc, Zjn_sc00083.1.g00220.1.am.mkhc, Zjn_sc00083.1.g00390.1.sm.mk, Zjn_sc00083.1.g00730.1.sm.mkhc, Zjn_sc00084.1.g00070.1.sm.mk, Zjn_sc00084.1.g00100.1.am.mk, Zjn_sc00084.1.g00120.1.sm.mk, Zjn_sc00084.1.g00580.1.sm.mkhc, Zjn_sc00084.1.g00700.1.am.mk, Zjn_sc00085.1.g00430.1.am.mk, Zjn_sc00085.1.g01200.1.am.mkhc, Zjn_sc00086.1.g00230.1.am.mk, Zjn_sc00086.1.g00610.1.am.mkhc, Zjn_sc00086.1.g01820.1.am.mk, Zjn_sc00086.1.g01920.1.am.mkhc, Zjn_sc00086.1.g02050.1.am.mk, Zjn_sc00086.1.g02330.1.am.mk, Zjn_sc00086.1.g02450.1.am.mk, Zjn_sc00086.1.g02620.1.sm.mkhc,
Zjn_sc00086.1.g02630.1.am.mk, Zjn_sc00086.1.g02660.1.am.mkhc, Zjn_sc00086.1.g02720.1.sm.mkhc, Zjn_sc00086.1.g02870.1.sm.mk, Zjn_sc00086.1.g02980.1.sm.mk, Zjn_sc00087.1.g00350.1.sm.mkhc, Zjn_sc00087.1.g00420.1.sm.mk, Zjn_sc00087.1.g00860.1.am.mk, Zjn_sc00087.1.g00870.1.am.mk, Zjn_sc00088.1.g00340.1.am.mk, Zjn_sc00088.1.g00370.1.am.mk, Zjn_sc00088.1.g00480.1.sm.mk, Zjn_sc00088.1.g00510.1.sm.mk, Zjn_sc00088.1.g00850.1.sm.mkhc, Zjn_sc00088.1.g01140.1.am.mk, Zjn_sc00088.1.g01160.1.sm.mk, Zjn_sc00088.1.g01220.1.am.mk, Zjn_sc00088.1.g01420.1.sm.mkhc, Zjn_sc00088.1.g01440.1.sm.mkhc, Zjn_sc00088.1.g01520.1.am.mkhc, Zjn_sc00088.1.g01560.1.am.mk, Zjn_sc00088.1.g01930.1.sm.mkhc, Zjn_sc00088.1.g02100.1.am.mk, Zjn_sc00088.1.g02140.1.am.mkhc, Zjn_sc00088.1.g02400.1.am.mk,
Zjn_sc00088.1.g02470.1.sm.mkhc, Zjn_sc00088.1.g02540.1.am.mk, Zjn_sc00088.1.g02550.1.sm.mk, Zjn_sc00089.1.g00380.1.am.mk, Zjn_sc00089.1.g00470.1.am.mk, Zjn_sc00089.1.g01000.1.sm.mkhc, Zjn_sc00090.1.g00150.1.am.mk, Zjn_sc00090.1.g00250.1.sm.mkhc, Zjn_sc00090.1.g00790.1.sm.mkhc, Zjn_sc00090.1.g01050.1.am.mkhc, Zjn_sc00090.1.g01060.1.am.mk, Zjn_sc00091.1.g00300.1.sm.mk, Zjn_sc00091.1.g00560.1.am.mk, Zjn_sc00091.1.g00660.1.sm.mkhc, Zjn_sc00091.1.g01040.1.am.mk, Zjn_sc00091.1.g01090.1.am.mk, Zjn_sc00091.1.g01300.1.sm.mk, Zjn_sc00091.1.g01350.1.am.mk, Zjn_sc00091.1.g01370.1.am.mk, Zjn_sc00091.1.g01380.1.am.mk, Zjn_sc00091.1.g01510.1.am.mk, Zjn_sc00091.1.g01600.1.am.mk, Zjn_sc00091.1.g01660.1.am.mkhc, Zjn_sc00092.1.g00060.1.am.mk, Zjn_sc00092.1.g00100.1.sm.mk,
Zjn_sc00092.1.g00560.1.sm.mk, Zjn_sc00092.1.g00880.1.sm.mk, Zjn_sc00092.1.g01310.1.am.mk, Zjn_sc00092.1.g01850.1.am.mk, Zjn_sc00092.1.g01860.1.am.mk, Zjn_sc00092.1.g02030.1.sm.mk, Zjn_sc00093.1.g00260.1.sm.mkhc, Zjn_sc00093.1.g00440.1.am.mk, Zjn_sc00093.1.g00680.1.am.mk, Zjn_sc00093.1.g00870.1.am.mk, Zjn_sc00093.1.g00980.1.am.mk, Zjn_sc00093.1.g01210.1.sm.mk, Zjn_sc00093.1.g01420.1.am.mk, Zjn_sc00093.1.g01780.1.am.mkhc, Zjn_sc00093.1.g01800.1.sm.mk, Zjn_sc00093.1.g01810.1.am.mk, Zjn_sc00093.1.g01840.1.sm.mk, Zjn_sc00094.1.g00080.1.am.mk, Zjn_sc00094.1.g01160.1.am.mk, Zjn_sc00095.1.g00260.1.sm.mkhc, Zjn_sc00095.1.g00690.1.sm.mkhc, Zjn_sc00096.1.g00140.1.am.mk, Zjn_sc00096.1.g00210.1.am.mk, Zjn_sc00096.1.g00300.1.sm.mk, Zjn_sc00096.1.g00310.1.sm.mk,
Zjn_sc00096.1.g00440.1.am.mk, Zjn_sc00096.1.g00760.1.sm.mk, Zjn_sc00097.1.g00660.1.am.mk, Zjn_sc00097.1.g00780.1.am.mk, Zjn_sc00097.1.g00920.1.am.mk, Zjn_sc00097.1.g01220.1.sm.mkhc, Zjn_sc00097.1.g01260.1.am.mk, Zjn_sc00097.1.g01270.1.am.mkhc, Zjn_sc00097.1.g01530.1.sm.mkhc, Zjn_sc00097.1.g01830.1.am.mk, Zjn_sc00098.1.g00500.1.am.mk, Zjn_sc00098.1.g00680.1.am.mk, Zjn_sc00098.1.g00730.1.sm.mk, Zjn_sc00098.1.g00890.1.sm.mkhc, Zjn_sc00100.1.g00030.1.am.mkhc, Zjn_sc00100.1.g00500.1.am.mk, Zjn_sc00100.1.g00540.1.am.mk, Zjn_sc00100.1.g00580.1.am.mkhc, Zjn_sc00101.1.g00220.1.am.mk, Zjn_sc00101.1.g00230.1.am.mk, Zjn_sc00101.1.g00290.1.sm.mkhc, Zjn_sc00102.1.g00120.1.am.mk, Zjn_sc00102.1.g00170.1.sm.mkhc, Zjn_sc00102.1.g00330.1.am.mk, Zjn_sc00102.1.g00410.1.am.mk,
Zjn_sc00102.1.g00460.1.am.mk, Zjn_sc00102.1.g01110.1.sm.mk, Zjn_sc00102.1.g01250.1.am.mk, Zjn_sc00102.1.g01330.1.am.mk, Zjn_sc00102.1.g01420.1.am.mk, Zjn_sc00103.1.g00280.1.am.mk, Zjn_sc00103.1.g00400.1.sm.mkhc, Zjn_sc00103.1.g00510.1.sm.mk, Zjn_sc00103.1.g00720.1.sm.mkhc, Zjn_sc00103.1.g00930.1.sm.mkhc, Zjn_sc00103.1.g01100.1.sm.mk, Zjn_sc00103.1.g01110.1.sm.mk, Zjn_sc00104.1.g00180.1.sm.mk, Zjn_sc00104.1.g00810.1.am.mk, Zjn_sc00105.1.g00130.1.sm.mk, Zjn_sc00105.1.g00260.1.sm.mkhc, Zjn_sc00105.1.g00290.1.am.mk, Zjn_sc00105.1.g00380.1.sm.mkhc, Zjn_sc00105.1.g00530.1.sm.mkhc, Zjn_sc00105.1.g00730.1.sm.mkhc, Zjn_sc00105.1.g00840.1.sm.mkhc, Zjn_sc00105.1.g00970.1.sm.mk, Zjn_sc00105.1.g01220.1.sm.mk, Zjn_sc00105.1.g01260.1.am.mkhc, Zjn_sc00105.1.g01290.1.sm.mkhc,
Zjn_sc00105.1.g01430.1.am.mkhc, Zjn_sc00105.1.g01770.1.sm.mkhc, Zjn_sc00106.1.g00120.1.sm.mk, Zjn_sc00106.1.g00350.1.sm.mkhc, Zjn_sc00106.1.g00430.1.am.mk, Zjn_sc00106.1.g00470.1.am.mk, Zjn_sc00106.1.g00490.1.am.mk, Zjn_sc00106.1.g00590.1.am.mk, Zjn_sc00106.1.g00640.1.sm.mk, Zjn_sc00106.1.g00760.1.sm.mk, Zjn_sc00106.1.g00790.1.am.mk, Zjn_sc00106.1.g00890.1.am.mk, Zjn_sc00106.1.g01000.1.sm.mk, Zjn_sc00106.1.g01220.1.am.mk, Zjn_sc00106.1.g01270.1.sm.mkhc, Zjn_sc00106.1.g01330.1.sm.mk, Zjn_sc00106.1.g01420.1.am.mk, Zjn_sc00106.1.g01430.1.am.mk, Zjn_sc00106.1.g01580.1.am.mk, Zjn_sc00106.1.g01640.1.am.mk, Zjn_sc00107.1.g00020.1.am.mk, Zjn_sc00107.1.g00070.1.am.mk, Zjn_sc00107.1.g00160.1.sm.mkhc, Zjn_sc00107.1.g00410.1.sm.mkhc, Zjn_sc00107.1.g00520.1.am.mk,
Zjn_sc00107.1.g00670.1.am.mk, Zjn_sc00107.1.g01240.1.sm.mkhc, Zjn_sc00107.1.g01310.1.am.mk, Zjn_sc00107.1.g01450.1.am.mk, Zjn_sc00108.1.g00210.1.sm.mkhc, Zjn_sc00108.1.g00320.1.sm.mk, Zjn_sc00109.1.g00650.1.am.mk, Zjn_sc00110.1.g00870.1.am.mk, Zjn_sc00111.1.g00760.1.am.mk, Zjn_sc00111.1.g00800.1.am.mk, Zjn_sc00112.1.g00080.1.sm.mkhc, Zjn_sc00112.1.g00200.1.am.mk, Zjn_sc00112.1.g00360.1.sm.mkhc, Zjn_sc00112.1.g00480.1.sm.mk, Zjn_sc00112.1.g00550.1.sm.mkhc, Zjn_sc00112.1.g00680.1.am.mk, Zjn_sc00112.1.g01060.1.am.mk, Zjn_sc00113.1.g00150.1.sm.mkhc, Zjn_sc00113.1.g00240.1.sm.mk, Zjn_sc00113.1.g00470.1.am.mk, Zjn_sc00115.1.g00930.1.am.mk, Zjn_sc00118.1.g00470.1.sm.mk, Zjn_sc00119.1.g00550.1.sm.mkhc, Zjn_sc00119.1.g00720.1.sm.mk, Zjn_sc00120.1.g00090.1.sm.mkhc,
Zjn_sc00120.1.g00340.1.sm.mkhc, Zjn_sc00120.1.g00380.1.am.mk, Zjn_sc00121.1.g00020.1.sm.mkhc, Zjn_sc00121.1.g00310.1.am.mk, Zjn_sc00122.1.g00160.1.am.mk, Zjn_sc00122.1.g00290.1.am.mk, Zjn_sc00122.1.g00580.1.sm.mkhc, Zjn_sc00122.1.g00690.1.am.mkhc, Zjn_sc00122.1.g00790.1.am.mkhc, Zjn_sc00122.1.g00890.1.am.mk, Zjn_sc00122.1.g01090.1.am.mk, Zjn_sc00122.1.g01250.1.sm.mk, Zjn_sc00123.1.g00380.1.am.mk, Zjn_sc00127.1.g00240.1.sm.mk, Zjn_sc00127.1.g00260.1.am.mk, Zjn_sc00127.1.g00270.1.sm.mk, Zjn_sc00127.1.g00480.1.am.mk, Zjn_sc00127.1.g00590.1.am.mk, Zjn_sc00128.1.g00420.1.sm.mk, Zjn_sc00128.1.g00740.1.am.mkhc, Zjn_sc00128.1.g00870.1.am.mk, Zjn_sc00128.1.g01020.1.sm.mk, Zjn_sc00128.1.g01080.1.am.mk, Zjn_sc00129.1.g00230.1.am.mk, Zjn_sc00129.1.g00240.1.am.mk,
Zjn_sc00129.1.g00450.1.am.mkhc, Zjn_sc00129.1.g00470.1.sm.mk, Zjn_sc00129.1.g00610.1.am.mkhc, Zjn_sc00129.1.g00620.1.am.mkhc, Zjn_sc00130.1.g00290.1.am.mk, Zjn_sc00131.1.g00610.1.am.mk, Zjn_sc00131.1.g00730.1.sm.mkhc, Zjn_sc00131.1.g00960.1.sm.mk, Zjn_sc00132.1.g00100.1.am.mk, Zjn_sc00132.1.g00350.1.am.mkhc, Zjn_sc00132.1.g00460.1.am.mk, Zjn_sc00132.1.g00550.1.sm.mk, Zjn_sc00132.1.g00850.1.sm.mkhc, Zjn_sc00132.1.g01050.1.sm.mk, Zjn_sc00133.1.g00490.1.sm.mkhc, Zjn_sc00133.1.g00610.1.am.mk, Zjn_sc00133.1.g00770.1.am.mk, Zjn_sc00133.1.g00780.1.am.mk, Zjn_sc00133.1.g00850.1.am.mk, Zjn_sc00134.1.g00040.1.sm.mkhc, Zjn_sc00135.1.g00260.1.am.mkhc, Zjn_sc00135.1.g00540.1.sm.mk, Zjn_sc00135.1.g00750.1.am.mk, Zjn_sc00136.1.g00120.1.sm.mk, Zjn_sc00138.1.g00180.1.am.mkhc,
Zjn_sc00138.1.g00340.1.am.mk, Zjn_sc00138.1.g00550.1.am.mk, Zjn_sc00138.1.g00570.1.sm.mkhc, Zjn_sc00138.1.g00970.1.sm.mk, Zjn_sc00139.1.g00380.1.am.mk, Zjn_sc00140.1.g00560.1.sm.mk, Zjn_sc00141.1.g00110.1.am.mkhc, Zjn_sc00141.1.g00400.1.sm.mk, Zjn_sc00141.1.g00540.1.sm.mkhc, Zjn_sc00141.1.g00650.1.sm.mkhc, Zjn_sc00141.1.g00830.1.am.mkhc, Zjn_sc00141.1.g00860.1.sm.mk, Zjn_sc00141.1.g00870.1.sm.mk, Zjn_sc00141.1.g00940.1.sm.mkhc, Zjn_sc00141.1.g01030.1.am.mk, Zjn_sc00142.1.g00050.1.sm.mk, Zjn_sc00142.1.g00690.1.am.mk, Zjn_sc00143.1.g00140.1.am.mkhc, Zjn_sc00143.1.g00680.1.am.mk, Zjn_sc00143.1.g00730.1.am.mkhc, Zjn_sc00144.1.g00040.1.am.mk, Zjn_sc00144.1.g00230.1.am.mk, Zjn_sc00144.1.g00630.1.sm.mk, Zjn_sc00144.1.g00640.1.sm.mk, Zjn_sc00145.1.g00370.1.am.mkhc,
Zjn_sc00145.1.g00510.1.sm.mk, Zjn_sc00147.1.g00030.1.am.mkhc, Zjn_sc00147.1.g00060.1.am.mk, Zjn_sc00147.1.g00120.1.am.mkhc, Zjn_sc00147.1.g00170.1.sm.mk, Zjn_sc00147.1.g00190.1.am.mk, Zjn_sc00147.1.g00300.1.am.mk, Zjn_sc00147.1.g00640.1.am.mk, Zjn_sc00147.1.g00830.1.am.mk, Zjn_sc00148.1.g00040.1.am.mkhc, Zjn_sc00148.1.g00240.1.am.mk, Zjn_sc00148.1.g00620.1.sm.mk, Zjn_sc00148.1.g00720.1.am.mk, Zjn_sc00148.1.g00750.1.am.mk, Zjn_sc00148.1.g00840.1.sm.mk, Zjn_sc00148.1.g00850.1.sm.mk, Zjn_sc00150.1.g00040.1.sm.mk, Zjn_sc00150.1.g00130.1.am.mk, Zjn_sc00150.1.g00210.1.am.mk, Zjn_sc00150.1.g00870.1.sm.mkhc, Zjn_sc00151.1.g00300.1.sm.mk, Zjn_sc00152.1.g00040.1.am.mk, Zjn_sc00152.1.g00670.1.sm.mk, Zjn_sc00153.1.g00380.1.sm.mkhc, Zjn_sc00154.1.g00330.1.am.mk,
Zjn_sc00155.1.g00090.1.sm.mk, Zjn_sc00155.1.g00270.1.sm.mkhc, Zjn_sc00155.1.g00290.1.sm.mk, Zjn_sc00155.1.g00560.1.am.mk, Zjn_sc00155.1.g00650.1.sm.mkhc, Zjn_sc00155.1.g00780.1.sm.mk, Zjn_sc00156.1.g00040.1.am.mk, Zjn_sc00159.1.g00110.1.sm.mk, Zjn_sc00160.1.g00550.1.am.mkhc, Zjn_sc00161.1.g00100.1.am.mkhc, Zjn_sc00161.1.g00330.1.sm.mkhc, Zjn_sc00162.1.g00420.1.am.mk, Zjn_sc00165.1.g00140.1.am.mk, Zjn_sc00165.1.g00160.1.am.mk, Zjn_sc00165.1.g00310.1.sm.mkhc, Zjn_sc00167.1.g00040.1.sm.mk, Zjn_sc00167.1.g00080.1.am.mk, Zjn_sc00167.1.g00240.1.sm.mk, Zjn_sc00167.1.g00290.1.am.mk, Zjn_sc00171.1.g00170.1.am.mk, Zjn_sc00173.1.g00140.1.am.mk, Zjn_sc00174.1.g00300.1.sm.mk, Zjn_sc00179.1.g00090.1.am.mk, Zjn_sc00179.1.g00270.1.am.mk, Zjn_sc00180.1.g00110.1.sm.mk,
Zjn_sc00180.1.g00250.1.sm.mk, Zjn_sc00180.1.g00260.1.am.mk, Zjn_sc00182.1.g00120.1.am.mk, Zjn_sc00184.1.g00170.1.am.mk, Zjn_sc00194.1.g00320.1.sm.mk, Zjn_sc00197.1.g00010.1.sm.mk, Zjn_sc00200.1.g00070.1.am.mk, Zjn_sc00200.1.g00280.1.am.mk, Zjn_sc00201.1.g00030.1.am.mk, Zjn_sc00205.1.g00170.1.sm.mkhc, Zjn_sc00205.1.g00200.1.sm.mkhc, Zjn_sc00207.1.g00060.1.sm.mkhc, Zjn_sc00209.1.g00230.1.sm.mk, Zjn_sc00209.1.g00260.1.am.mk, Zjn_sc00209.1.g00300.1.sm.mk, Zjn_sc00209.1.g00400.1.sm.mk, Zjn_sc00213.1.g00150.1.sm.mk, Zjn_sc00214.1.g00030.1.am.mk, Zjn_sc00216.1.g00120.1.am.mk, Zjn_sc00218.1.g00030.1.am.mk, Zjn_sc00222.1.g00130.1.am.mk, Zjn_sc00224.1.g00020.1.am.mkhc, Zjn_sc00228.1.g00060.1.am.mk, Zjn_sc00233.1.g00010.1.sm.mk, Zjn_sc00233.1.g00030.1.sm.mk,
Zjn_sc00233.1.g00040.1.sm.mk, Zjn_sc00233.1.g00050.1.sm.mk, Zjn_sc00233.1.g00120.1.am.mk, Zjn_sc00254.1.g00100.1.sm.mk, Zjn_sc00314.1.g00010.1.sm.mk, Zjn_sc00316.1.g00050.1.am.mk, Zjn_sc00351.1.g00040.1.sm.mk, Zjn_sc00353.1.g00010.1.sm.mk, Zjn_sc00469.1.g00010.1.am.mk, Zjn_sc00536.1.g00010.1.sm.mkhc, Zjn_sc00650.1.g00010.1.sm.mk, Zjn_sc00669.1.g00010.1.sm.mk, Zjn_sc00736.1.g00010.1.sm.mkhc, Zjn_sc00816.1.g00020.1.am.mk, Zjn_sc00880.1.g00020.1.sm.mkhc, Zjn_sc01013.1.g00010.1.am.mk, Zjn_sc01131.1.g00010.1.am.mk, Zjn_sc01244.1.g00010.1.sm.mk, Zjn_sc01278.1.g00010.1.sm.mk, Zjn_sc01557.1.g00010.1.am.mk, Zjn_sc01582.1.g00010.1.sm.mk, Zjn_sc01585.1.g00010.1.sm.mk, Zjn_sc01621.1.g00010.1.am.mk, Zjn_sc01683.1.g00010.1.am.mkhc, Zjn_sc01758.1.g00010.1.am.mkhc,
Zjn_sc01903.1.g00010.1.am.mk, Zjn_sc01906.1.g00010.1.am.mk, Zjn_sc01994.1.g00010.1.am.mk, Zjn_sc02086.1.g00010.1.sm.mk, Zjn_sc02090.1.g00010.1.sm.mk, Zjn_sc02161.1.g00010.1.am.mk, Zjn_sc02454.1.g00010.1.am.mkhc, Zjn_sc02557.1.g00010.1.am.mk, Zjn_sc02644.1.g00010.1.am.mk, Zjn_sc02689.1.g00010.1.sm.mkhc, Zjn_sc02771.1.g00010.1.am.mk, Zjn_sc02803.1.g00010.1.sm.mk, Zjn_sc02821.1.g00010.1.sm.mk, Zjn_sc02841.1.g00010.1.sm.mk, Zjn_sc03075.1.g00010.1.am.mk, Zjn_sc03390.1.g00010.1.am.mk, Zjn_sc03432.1.g00010.1.am.mk, Zjn_sc03649.1.g00010.1.am.mk, Zjn_sc03741.1.g00010.1.am.mk, Zjn_sc04028.1.g00020.1.sm.mk, Zjn_sc04122.1.g00010.1.am.mk, Zjn_sc04161.1.g00010.1.am.mk, Zjn_sc04165.1.g00010.1.am.mk, Zjn_sc04240.1.g00010.1.am.mk, Zjn_sc04451.1.g00010.1.am.mk,
Zjn_sc04466.1.g00010.1.am.mk, Zjn_sc04791.1.g00010.1.am.mk, Zjn_sc04992.1.g00010.1.sm.mk, Zjn_sc05188.1.g00010.1.am.mk, Zjn_sc05675.1.g00010.1.sm.mk, Zjn_sc06807.1.g00020.1.am.mk, Zjn_sc07224.1.g00010.1.am.mk, Zjn_sc07291.1.g00010.1.am.mk, Zjn_sc08321.1.g00010.1.am.mk, Zjn_sc10146.1.g00010.1.am.mk, Zjn_sc10282.1.g00010.1.sm.mk, Zjn_sc13092.1.g00020.1.am.mk

RNA biosynthesis > organelle machinery (61):
- Zjn_sc00001.1.g05580.1.am.mkhc
- Zjn_sc00003.1.g00190.1.am.mk
- Zjn_sc00003.1.g05230.1.sm.mkhc
- Zjn_sc00004.1.g04350.1.sm.mkhc
- Zjn_sc00004.1.g11240.1.am.mk
- Zjn_sc00007.1.g04620.1.am.mk
- Zjn_sc00007.1.g04630.1.am.mk
- Zjn_sc00007.1.g05610.1.sm.mkhc
- Zjn_sc00008.1.g03840.1.sm.mkhc
- Zjn_sc00011.1.g01160.1.sm.mkhc
- Zjn_sc00012.1.g00520.1.am.mk
- Zjn_sc00012.1.g09450.1.am.mk
- Zjn_sc00012.1.g09540.1.am.mk
- Zjn_sc00013.1.g08970.1.am.mk
- Zjn_sc00013.1.g08980.1.es.mkhc
- Zjn_sc00014.1.g06620.1.sm.mk
- Zjn_sc00014.1.g10640.1.sm.mkhc
- Zjn_sc00018.1.g06440.1.sm.mkhc
- Zjn_sc00020.1.g00180.1.am.mk
- Zjn_sc00020.1.g05920.1.am.mkhc
- Zjn_sc00022.1.g01140.1.sm.mk
- Zjn_sc00022.1.g01150.1.sm.mk
- Zjn_sc00022.1.g02150.1.cf.mkhc
- Zjn_sc00025.1.g01240.1.am.mk
- Zjn_sc00025.1.g01310.1.am.mk
- Zjn_sc00025.1.g01340.1.sm.mk
- Zjn_sc00025.1.g01350.1.am.mk
- Zjn_sc00025.1.g01800.1.sm.mk
- Zjn_sc00026.1.g03360.1.am.mkhc
- Zjn_sc00027.1.g00330.1.sm.mk
- Zjn_sc00027.1.g00340.1.sm.mkhc
- Zjn_sc00027.1.g00390.1.sm.mkhc
- Zjn_sc00027.1.g00410.1.am.mk
- Zjn_sc00028.1.g04160.1.sm.mk
- Zjn_sc00031.1.g00350.1.sm.mkhc
- Zjn_sc00034.1.g01310.1.am.mkhc
- Zjn_sc00034.1.g04070.1.am.mkhc
- Zjn_sc00035.1.g01700.1.cf-es.mkhc
- Zjn_sc00038.1.g02340.1.am.mk
- Zjn_sc00039.1.g04370.1.sm.mkhc
- Zjn_sc00040.1.g01060.1.am.mkhc
- Zjn_sc00049.1.g04330.1.sm.mk
- Zjn_sc00051.1.g02580.1.sm.mkhc
- Zjn_sc00052.1.g00790.1.sm.mkhc
- Zjn_sc00059.1.g01880.1.sm.mk
- Zjn_sc00060.1.g01660.1.am.mk
- Zjn_sc00061.1.g01310.1.am.mk
- Zjn_sc00064.1.g00850.1.sm.mk
- Zjn_sc00085.1.g00210.1.am.mkhc
- Zjn_sc00102.1.g00600.1.sm.mkhc
- Zjn_sc00114.1.g00610.1.sm.mkhc
- Zjn_sc00115.1.g00700.1.sm.mk
- Zjn_sc00123.1.g00040.1.am.mk
- Zjn_sc00134.1.g00290.1.sm.mk
- Zjn_sc00143.1.g00800.1.sm.mk
- Zjn_sc00143.1.g00810.1.sm.mkhc
- Zjn_sc00143.1.g00820.1.sm.mk
- Zjn_sc00143.1.g00830.1.sm.mk
- Zjn_sc00158.1.g00260.1.sm.mkhc
- Zjn_sc00199.1.g00120.1.am.mk
- Zjn_sc00204.1.g00220.1.sm.mkhc
